MapMan bin: Lipid metabolism > fatty acid biosynthesis > endoplasmic reticulum-localized fatty acid elongase (FAE) system
Species: Fragaria vesca
Database: MapMan bin assignment (PLAZA 5.0)
Identifier: 5.1.6
Parent bin: Lipid metabolism > fatty acid biosynthesis
Child terms with annotated genes: Lipid metabolism > fatty acid biosynthesis > endoplasmic reticulum-localized fatty acid elongase (FAE) system > fatty acid elongation complex (27); Lipid metabolism > fatty acid biosynthesis > endoplasmic reticulum-localized fatty acid elongase (FAE) system > very long chain fatty acid elongation (3)

Lipid metabolism > fatty acid biosynthesis > endoplasmic reticulum-localized fatty acid elongase (FAE) system > fatty acid elongation complex (27):
- FvH4_1g04020
- FvH4_1g14100
- FvH4_1g19690
- FvH4_2g08940
- FvH4_2g12940
- FvH4_2g29750
- FvH4_2g36990
- FvH4_2g39730
- FvH4_2g40350
- FvH4_3g34690
- FvH4_4g01980
- FvH4_4g24990
- FvH4_4g25000
- FvH4_4g25020
- FvH4_4g25030
- FvH4_4g25040
- FvH4_4g25041
- FvH4_4g25043
- FvH4_4g25050
- FvH4_4g27420
- FvH4_5g29330
- FvH4_5g29630
- FvH4_7g17440
- FvH4_7g17470
- FvH4_7g20910
- FvH4_7g22400
- FvH4_7g28500

Lipid metabolism > fatty acid biosynthesis > endoplasmic reticulum-localized fatty acid elongase (FAE) system > very long chain fatty acid elongation (3):
FvH4_5g34840, FvH4_5g34850, FvH4_4g13360
